# Nucleotide metabolism > purines > ribonucleotide (RN) anabolism > glycinamide RN transformylase

Organism: Coffea canephora
Source: MapMan bin assignment (PLAZA 5.0)

Genes assigned to this bin (2):
- Cc09_g05060
- Cc09_g05080

Identifier: 6.1.1.3
Parent bin: Nucleotide metabolism > purines > ribonucleotide (RN) anabolism
